MapMan bin: RNA biosynthesis > transcriptional regulation > Homeobox  transcription factor superfamily > transcription factor (WOX)
Species: Solanum lycopersicum
Database: MapMan bin assignment (PLAZA 5.0)
Identifier: 15.5.3.6
Parent bin: RNA biosynthesis > transcriptional regulation > Homeobox  transcription factor superfamily

Genes assigned to this bin (11):
LOC100301933 LOC101251193 LOC101252569 LOC101253599 LOC101255167 LOC101258240 LOC101258516 LOC101266096 S Solyc06g072890.3 wus
